Pyruvate metabolism in Mogibacterium timidum ATCC 33093
Subsystem of AGORA2 Mogibacterium timidum ATCC 33093, a genome-scale metabolic model of Mogibacterium timidum ATCC 33093, version 2.01. It holds 7 reactions and 6 genes.
Reactions are grouped by the subsystem they have in other AGORA2 strains.

- Acetate + ATP ⇌ Acetyl phosphate + ADP in the cytoplasm. acetate kinase (EC 2.7.2.1), no gene assigned.
- Acetyl-CoA + phosphate ⇌ Acetyl phosphate + CoA in the cytoplasm. phosphotransacetylase (EC 2.3.1.8), no gene assigned.
- D-Glyceraldehyde + H+ + NADH ⇌ Glycerol + NAD+ in the cytoplasm. alcohol dehydrogenase (glycerol) (EC 1.1.1.1), encoded by g.212219.CDS.5 or g.212219.CDS.350 or g.212219.CDS.1435.
- butanol + NAD+ ⇌ Butanal + H+ + NADH in the cytoplasm. alcohol dehydrogenase (butanol) (EC 1.1.1.-), encoded by unknown gene and g.212219.CDS.117.
- Acetate + Diphosphate → Acetyl phosphate + phosphate in the cytoplasm. Pyrophosphate:acetate phosphotransferase, encoded by g.212219.CDS.806.
- CoA + Pyruvate → Acetyl-CoA + Formate in the cytoplasm. pyruvate formate lyase (EC 2.3.1.54), no gene assigned.
- Acetyl-CoA + CO2 + Reduced ferredoxin ⇌ CoA + Oxidized ferredoxin + H+ + Pyruvate in the cytoplasm. Pyruvate-flavodoxin oxidoreductase (EC 1.2.7.-) (EC 1.2.7.1), encoded by g.212219.CDS.1428.